Pathway: Fatty acid degradation - Salvelinus sp. IW2-2015 (Arctic char)
KEGG pathway salp00071
Organism: Salvelinus sp. IW2-2015 (Arctic char) (Eukaryotes > Animals > Fishes > other Teleostei)
Derived from the reference map by orthology, which does not show that the pathway is active here.
Class: Metabolism > Lipid metabolism

## beta-Oxidation (module M00087, complete in this genome)
1) Palmitoyl-CoA => trans-Hexadec-2-enoyl-CoA. Palmitoyl-CoA + FAD <=> trans-Hexadec-2-enoyl-CoA + FADH2 (R01279, EC 1.3.3.6, 1.3.8.7, 1.3.8.8, 1.3.8.9). Catalysed by acyl-CoA oxidase: acox3 (111952336), acox1 (111953324), 111953447; acyl-CoA dehydrogenase: acadm (112076234); long-chain-acyl-CoA dehydrogenase: acadl (111960779); very long chain acyl-CoA dehydrogenase: acadvl (111950426).
2) trans-Hexadec-2-enoyl-CoA <=> (S)-3-Hydroxyhexadecanoyl-CoA. (S)-3-Hydroxyhexadecanoyl-CoA <=> trans-Hexadec-2-enoyl-CoA + H2O (R04738, EC 4.2.1.17). Catalysed by enoyl-CoA hydratase: echs1 (112070945); enoyl-CoA hydratase / 3-hydroxyacyl-CoA dehydrogenase / 3,2-trans-enoyl-CoA isomerase: ehhadh (112072998); enoyl-CoA hydratase / long-chain 3-hydroxyacyl-CoA dehydrogenase: hadhab (112068050), 112071018.
3) (S)-3-Hydroxyhexadecanoyl-CoA <=> 3-Oxopalmitoyl-CoA. (S)-3-Hydroxyhexadecanoyl-CoA + NAD+ <=> 3-Oxopalmitoyl-CoA + NADH + H+ (R04737, EC 1.1.1.211, 1.1.1.35). Catalysed by 3-hydroxyacyl-CoA dehydrogenase: hadh (112071963); enoyl-CoA hydratase / 3-hydroxyacyl-CoA dehydrogenase / 3,2-trans-enoyl-CoA isomerase: ehhadh; enoyl-CoA hydratase / long-chain 3-hydroxyacyl-CoA dehydrogenase: hadhab, 112071018.
4) 3-Oxopalmitoyl-CoA <=> Tetradecanoyl-CoA + Acetyl-CoA. Tetradecanoyl-CoA + Acetyl-CoA <=> CoA + 3-Oxopalmitoyl-CoA (R03991, EC 2.3.1.16). Catalysed by acetyl-CoA acyltransferase 2: 111957767, 111974321; acetyl-CoA acyltransferase: hadhb (112072179); acetyl-CoA acyltransferase 1: acaa1 (112076835).
5) Tetradecanoyl-CoA => trans-Tetradec-2-enoyl-CoA. Tetradecanoyl-CoA + FAD <=> trans-Tetradec-2-enoyl-CoA + FADH2 (R03990, EC 1.3.3.6, 1.3.8.7, 1.3.8.8, 1.3.8.9). Catalysed by acyl-CoA oxidase: acox3, acox1, 111953447; acyl-CoA dehydrogenase: acadm; long-chain-acyl-CoA dehydrogenase: acadl; very long chain acyl-CoA dehydrogenase: acadvl.
6) trans-Tetradec-2-enoyl-CoA <=> (S)-3-Hydroxytetradecanoyl-CoA. (S)-3-Hydroxytetradecanoyl-CoA <=> trans-Tetradec-2-enoyl-CoA + H2O (R04740, EC 4.2.1.17). Catalysed by enoyl-CoA hydratase: echs1; enoyl-CoA hydratase / 3-hydroxyacyl-CoA dehydrogenase / 3,2-trans-enoyl-CoA isomerase: ehhadh; enoyl-CoA hydratase / long-chain 3-hydroxyacyl-CoA dehydrogenase: hadhab, 112071018.
7) (S)-3-Hydroxytetradecanoyl-CoA <=> 3-Oxotetradecanoyl-CoA. (S)-3-Hydroxytetradecanoyl-CoA + NAD+ <=> 3-Oxotetradecanoyl-CoA + NADH (R04739, EC 1.1.1.211, 1.1.1.35). Catalysed by 3-hydroxyacyl-CoA dehydrogenase: hadh; enoyl-CoA hydratase / 3-hydroxyacyl-CoA dehydrogenase / 3,2-trans-enoyl-CoA isomerase: ehhadh; enoyl-CoA hydratase / long-chain 3-hydroxyacyl-CoA dehydrogenase: hadhab, 112071018.
8) 3-Oxotetradecanoyl-CoA <=> Lauroyl-CoA + Acetyl-CoA. Lauroyl-CoA + Acetyl-CoA <=> CoA + 3-Oxotetradecanoyl-CoA (R03858, EC 2.3.1.16). Catalysed by acetyl-CoA acyltransferase 2: 111957767, 111974321; acetyl-CoA acyltransferase: hadhb; acetyl-CoA acyltransferase 1: acaa1.
9) Lauroyl-CoA => 2-trans-Dodecenoyl-CoA. Lauroyl-CoA + FAD <=> 2-trans-Dodecenoyl-CoA + FADH2 (R03857, EC 1.3.3.6, 1.3.8.7, 1.3.8.8). Catalysed by acyl-CoA oxidase: acox3, acox1, 111953447; acyl-CoA dehydrogenase: acadm; long-chain-acyl-CoA dehydrogenase: acadl.
10) 2-trans-Dodecenoyl-CoA <=> (S)-3-Hydroxydodecanoyl-CoA. (S)-3-Hydroxydodecanoyl-CoA <=> 2-trans-Dodecenoyl-CoA + H2O (R04170, EC 4.2.1.17). Catalysed by enoyl-CoA hydratase: echs1; enoyl-CoA hydratase / 3-hydroxyacyl-CoA dehydrogenase / 3,2-trans-enoyl-CoA isomerase: ehhadh; enoyl-CoA hydratase / long-chain 3-hydroxyacyl-CoA dehydrogenase: hadhab, 112071018.
11) (S)-3-Hydroxydodecanoyl-CoA <=> 3-Oxododecanoyl-CoA. (S)-3-Hydroxydodecanoyl-CoA + NAD+ <=> 3-Oxododecanoyl-CoA + NADH + H+ (R04741, EC 1.1.1.211, 1.1.1.35). Catalysed by 3-hydroxyacyl-CoA dehydrogenase: hadh; enoyl-CoA hydratase / 3-hydroxyacyl-CoA dehydrogenase / 3,2-trans-enoyl-CoA isomerase: ehhadh; enoyl-CoA hydratase / long-chain 3-hydroxyacyl-CoA dehydrogenase: hadhab, 112071018.
12) 3-Oxododecanoyl-CoA <=> Decanoyl-CoA + Acetyl-CoA. Decanoyl-CoA + Acetyl-CoA <=> CoA + 3-Oxododecanoyl-CoA (R04742, EC 2.3.1.16). Catalysed by acetyl-CoA acyltransferase 2: 111957767, 111974321; acetyl-CoA acyltransferase: hadhb; acetyl-CoA acyltransferase 1: acaa1.
13) Decanoyl-CoA => trans-Dec-2-enoyl-CoA. Decanoyl-CoA + FAD <=> trans-Dec-2-enoyl-CoA + FADH2 (R04754, EC 1.3.3.6, 1.3.8.7, 1.3.8.8). Catalysed by acyl-CoA oxidase: acox3, acox1, 111953447; acyl-CoA dehydrogenase: acadm; long-chain-acyl-CoA dehydrogenase: acadl.
14) trans-Dec-2-enoyl-CoA <=> (S)-Hydroxydecanoyl-CoA. (S)-Hydroxydecanoyl-CoA <=> trans-Dec-2-enoyl-CoA + H2O (R04744, EC 4.2.1.17). Catalysed by enoyl-CoA hydratase: echs1; enoyl-CoA hydratase / 3-hydroxyacyl-CoA dehydrogenase / 3,2-trans-enoyl-CoA isomerase: ehhadh; enoyl-CoA hydratase / long-chain 3-hydroxyacyl-CoA dehydrogenase: hadhab, 112071018.
15) (S)-Hydroxydecanoyl-CoA <=> 3-Oxodecanoyl-CoA. (S)-Hydroxydecanoyl-CoA + NAD+ <=> 3-Oxodecanoyl-CoA + NADH + H+ (R04743, EC 1.1.1.211, 1.1.1.35). Catalysed by 3-hydroxyacyl-CoA dehydrogenase: hadh; enoyl-CoA hydratase / 3-hydroxyacyl-CoA dehydrogenase / 3,2-trans-enoyl-CoA isomerase: ehhadh; enoyl-CoA hydratase / long-chain 3-hydroxyacyl-CoA dehydrogenase: hadhab, 112071018.
16) 3-Oxodecanoyl-CoA <=> Octanoyl-CoA + Acetyl-CoA. Octanoyl-CoA + Acetyl-CoA <=> CoA + 3-Oxodecanoyl-CoA (R03778, EC 2.3.1.16). Catalysed by acetyl-CoA acyltransferase 2: 111957767, 111974321; acetyl-CoA acyltransferase: hadhb; acetyl-CoA acyltransferase 1: acaa1.
17) Octanoyl-CoA => trans-Oct-2-enoyl-CoA. Octanoyl-CoA + FAD <=> trans-Oct-2-enoyl-CoA + FADH2 (R03777, EC 1.3.3.6, 1.3.8.7, 1.3.8.8). Catalysed by acyl-CoA oxidase: acox3, acox1, 111953447; acyl-CoA dehydrogenase: acadm; long-chain-acyl-CoA dehydrogenase: acadl.
18) trans-Oct-2-enoyl-CoA <=> (S)-3-Hydroxyoctanoyl-CoA. (S)-3-Hydroxyoctanoyl-CoA <=> trans-Oct-2-enoyl-CoA + H2O (R04746, EC 4.2.1.17). Catalysed by enoyl-CoA hydratase: echs1; enoyl-CoA hydratase / 3-hydroxyacyl-CoA dehydrogenase / 3,2-trans-enoyl-CoA isomerase: ehhadh; enoyl-CoA hydratase / long-chain 3-hydroxyacyl-CoA dehydrogenase: hadhab, 112071018.
19) (S)-3-Hydroxyoctanoyl-CoA <=> 3-Oxooctanoyl-CoA. (S)-3-Hydroxyoctanoyl-CoA + NAD+ <=> 3-Oxooctanoyl-CoA + NADH + H+ (R04745, EC 1.1.1.211, 1.1.1.35). Catalysed by 3-hydroxyacyl-CoA dehydrogenase: hadh; enoyl-CoA hydratase / 3-hydroxyacyl-CoA dehydrogenase / 3,2-trans-enoyl-CoA isomerase: ehhadh; enoyl-CoA hydratase / long-chain 3-hydroxyacyl-CoA dehydrogenase: hadhab, 112071018.
20) 3-Oxooctanoyl-CoA <=> Hexanoyl-CoA + Acetyl-CoA. Hexanoyl-CoA + Acetyl-CoA <=> CoA + 3-Oxooctanoyl-CoA (R04747, EC 2.3.1.16). Catalysed by acetyl-CoA acyltransferase 2: 111957767, 111974321; acetyl-CoA acyltransferase: hadhb; acetyl-CoA acyltransferase 1: acaa1.
21) Hexanoyl-CoA => trans-Hex-2-enoyl-CoA. Hexanoyl-CoA + FAD <=> trans-Hex-2-enoyl-CoA + FADH2 (R04751, EC 1.3.3.6, 1.3.8.1, 1.3.8.5, 1.3.8.7, 1.3.8.8). Catalysed by acyl-CoA oxidase: acox3, acox1, 111953447; butyryl-CoA dehydrogenase: 111963875, acads (112070846); acyl-CoA dehydrogenase: acadm; long-chain-acyl-CoA dehydrogenase: acadl; short-chain 2-methylacyl-CoA dehydrogenase: 112075854.
22) trans-Hex-2-enoyl-CoA <=> (S)-Hydroxyhexanoyl-CoA. (S)-Hydroxyhexanoyl-CoA <=> trans-Hex-2-enoyl-CoA + H2O (R04749, EC 4.2.1.17). Catalysed by enoyl-CoA hydratase: echs1; enoyl-CoA hydratase / 3-hydroxyacyl-CoA dehydrogenase / 3,2-trans-enoyl-CoA isomerase: ehhadh; enoyl-CoA hydratase / long-chain 3-hydroxyacyl-CoA dehydrogenase: hadhab, 112071018.
23) (S)-Hydroxyhexanoyl-CoA <=> 3-Oxohexanoyl-CoA. (S)-Hydroxyhexanoyl-CoA + NAD+ <=> 3-Oxohexanoyl-CoA + NADH + H+ (R04748, EC 1.1.1.211, 1.1.1.35). Catalysed by 3-hydroxyacyl-CoA dehydrogenase: hadh; enoyl-CoA hydratase / 3-hydroxyacyl-CoA dehydrogenase / 3,2-trans-enoyl-CoA isomerase: ehhadh; enoyl-CoA hydratase / long-chain 3-hydroxyacyl-CoA dehydrogenase: hadhab, 112071018.
24) 3-Oxohexanoyl-CoA <=> Butanoyl-CoA + Acetyl-CoA. Acetyl-CoA + Butanoyl-CoA <=> CoA + 3-Oxohexanoyl-CoA (R01177, EC 2.3.1.16, 2.3.1.9). Catalysed by acetyl-CoA C-acetyltransferase: acat1 (111950695), acat2 (111973361); acetyl-CoA acyltransferase 2: 111957767, 111974321; acetyl-CoA acyltransferase: hadhb; acetyl-CoA acyltransferase 1: acaa1.
25) Butanoyl-CoA => Crotonoyl-CoA. Butanoyl-CoA + FAD <=> FADH2 + Crotonoyl-CoA (R01175, EC 1.3.3.6, 1.3.8.1, 1.3.8.7). Catalysed by acyl-CoA oxidase: acox3, acox1, 111953447; butyryl-CoA dehydrogenase: 111963875, acads; acyl-CoA dehydrogenase: acadm; short-chain 2-methylacyl-CoA dehydrogenase: 112075854.
26) Crotonoyl-CoA <=> (S)-3-Hydroxybutanoyl-CoA. (S)-3-Hydroxybutanoyl-CoA <=> Crotonoyl-CoA + H2O (R03026, EC 4.2.1.17). Catalysed by enoyl-CoA hydratase: echs1; enoyl-CoA hydratase / 3-hydroxyacyl-CoA dehydrogenase / 3,2-trans-enoyl-CoA isomerase: ehhadh; enoyl-CoA hydratase / long-chain 3-hydroxyacyl-CoA dehydrogenase: hadhab, 112071018.
27) (S)-3-Hydroxybutanoyl-CoA <=> Acetoacetyl-CoA. (S)-3-Hydroxybutanoyl-CoA + NAD+ <=> Acetoacetyl-CoA + NADH + H+ (R01975, EC 1.1.1.35). Catalysed by 3-hydroxyacyl-CoA dehydrogenase: hadh; enoyl-CoA hydratase / 3-hydroxyacyl-CoA dehydrogenase / 3,2-trans-enoyl-CoA isomerase: ehhadh.
28) Acetoacetyl-CoA <=> Acetyl-CoA. 2 Acetyl-CoA <=> CoA + Acetoacetyl-CoA (R00238, EC 2.3.1.16, 2.3.1.9). Catalysed by acetyl-CoA C-acetyltransferase: acat1, acat2; acetyl-CoA acyltransferase 2: 111957767, 111974321; acetyl-CoA acyltransferase: hadhb; acetyl-CoA acyltransferase 1: acaa1.

## Further reactions
* Hexadecanoic acid <=> Palmitoyl-CoA. ATP + Hexadecanoic acid + CoA <=> AMP + Palmitoyl-CoA + Diphosphate (R01280, EC 6.2.1.3). Catalysed by long-chain-fatty-acid---CoA ligase: 111950342, 111950708, acsl2 (111957691), 111957991, 111965990, 111967298, acsl1a (111971531), 111973685, acsl5 (111977778), 111979049, 111980457, 111981303, 112068421, 112068695; long-chain-fatty-acid---CoA ligase: 111957797, 111972157, 111974516, acsbg2 (111975383).
* L-Palmitoylcarnitine => Palmitoyl-CoA. Palmitoyl-CoA + L-Carnitine <=> CoA + L-Palmitoylcarnitine (R01923, EC 2.3.1.21). Catalysed by carnitine O-palmitoyltransferase 1, liver isoform: 111952134, cpt1ab (111961989), 111978590; carnitine O-palmitoyltransferase 2: cpt2 (111975354).
* Glutaryl-CoA => Crotonoyl-CoA. Glutaryl-CoA + FAD <=> FADH2 + Crotonoyl-CoA + CO2 (R02487, EC 1.3.8.6). Catalysed by glutaryl-CoA dehydrogenase: 111981875, 112069391.
* cis,cis-3,6-Dodecadienoyl-CoA <=> trans,cis-Lauro-2,6-dienoyl-CoA (R04756, EC 5.3.3.8). Catalysed by enoyl-CoA hydratase / 3-hydroxyacyl-CoA dehydrogenase / 3,2-trans-enoyl-CoA isomerase: ehhadh; Delta3-Delta2-enoyl-CoA isomerase: eci2 (111953488), 111973374.
* Primary alcohol <=> Aldehyde. Primary alcohol + NAD+ <=> Aldehyde + NADH + H+ (R00623, EC 1.1.1.1). Catalysed by S-(hydroxymethyl)glutathione dehydrogenase / alcohol dehydrogenase: 111965824, 111968614.
* Aldehyde <=> Fatty acid. Aldehyde + NAD+ + H2O <=> Fatty acid + NADH + H+ (R00631, EC 1.2.1.3). Catalysed by aldehyde dehydrogenase (NAD+): 111950330, 111964887, 111967313, aldh16a1 (111980446), 112074184, 112074291; aldehyde dehydrogenase family 9 member A1: aldh9a1b (111956650), aldh9a1a.1 (111975454); aldehyde dehydrogenase family 7 member A1: aldh7a1 (111961923).

## Modules complete in this genome
* beta-Oxidation, acyl-CoA synthesis (M00086)
* beta-Oxidation (M00087)
